# Autophagy - other - Xenopus tropicalis (tropical clawed frog)
KEGG pathway xtr04136
Organism: Xenopus tropicalis (tropical clawed frog) (Eukaryotes > Animals > Amphibians > Anura)
The steps and any description are KEGG's general ones. This genome's genes are matched to them by orthology.
Class: Cellular Processes > Transport and catabolism

Autophagy is a degradative pathway for the removal of cytoplasmic materials in eukaryotic cells, and is characterized by the formation of a double-membrane structure called the autophagosome, either in a housekeeping capacity or during stress and senescence. The process of autophagy could be divided into several stages: induction, vesicle nucleation, elongation and closure, and fusion and digestion. Most essential autophagic machineries are conserved throughout eukaryotes (see map04140 for animals and map04138 for fungi). This map is for other eukaryotes including plants and protists, where autophagy related genes (ATGs) play similar roles in the life cycle. However, autophagy has been relatively less studied in lower eukaryotes.

[Interactions and regulation (reference wiring, genes placed by orthology)]
- rptor binds mtor.
- mtor binds mlst8.
- The complex of rptor + mtor + mlst8 inhibits the complex of ulk2 + atg13 + atg101 by phosphorylation.
- The complex of rptor + mtor + mlst8 activates igbp1.
- igbp1 activates ppp2ca/ppp2cb.
- ppp2ca/ppp2cb inhibits the complex of ulk2 + atg13 + atg101 by dephosphorylation.
- ulk2 activates atg13.
- atg13 binds atg101.
- pik3c3 activates 1-Phosphatidyl-D-myo-inositol by phosphorylation.
- atg10 activates atg12.
- atg5 binds atg12.
- atg16l1 binds the complex of atg12 + atg5.
- The complex of atg16l1 + atg12 + atg5 indirectly activates gabarapl2/gabarap/gabarapl1.
- The complex of atg16l1 + atg12 + atg5 activates atg3.
- atg3 activates gabarapl2/gabarap/gabarapl1.
- atg4c group (atg4c, atg4a, atg4d, atg4b) activates gabarapl2/gabarap/gabarapl1.
- atg4c group inhibits the complex of gabarapl2/gabarap/gabarapl1 + Phosphatidylethanolamine.
- atg7 activates atg12 and gabarapl2/gabarap/gabarapl1.

[Genes]
- pik3c3 (100485933): phosphatidylinositol 3-kinase catalytic subunit type 3 [K00914; EC 2.7.1.137]
- ppp2ca (394888): serine/threonine-protein phosphatase 2A catalytic subunit alpha isoform [K04382; EC 3.1.3.16]
- ppp2cb (448031): serine/threonine-protein phosphatase 2A catalytic subunit beta isoform [K04382; EC 3.1.3.16]
- mtor (100491970): serine/threonine-protein kinase mTOR isoform X1 [K07203; EC 2.7.11.1]
- rptor (100170605): regulatory-associated protein of mTOR [K07204]
- mlst8 (496930): target of rapamycin complex subunit lst8 [K08266]
- ulk2 (100487396): serine/threonine-protein kinase ULK2 [K08269; EC 2.7.11.1]
- atg13 (100125026): autophagy-related protein 13 [K08331]
- pik3r4 (779618): phosphoinositide 3-kinase regulatory subunit 4 [K08333; EC 2.7.11.1]
- becn1 (619357): beclin-1 [K08334]
- atg12 (100493403): ubiquitin-like protein ATG12 [K08336]
- atg7 (100170158): ubiquitin-like modifier-activating enzyme ATG7 [K08337]
- atg5 (549199): autophagy protein 5 [K08339]
- gabarapl2 (100125141): gamma-aminobutyric acid receptor-associated protein-like 2 [K08341]
- gabarap (496614): GABA(A) receptor-associated protein like 1 [K08341]
- gabarapl1 (595040): gamma-aminobutyric acid receptor-associated protein-like 1 [K08341]
- atg4c (493268): cysteine protease ATG4C [K08342; EC 3.4.22.-]
- atg4a (549373): cysteine protease ATG4A [K08342; EC 3.4.22.-]
- atg4d (734111): cysteine protease ATG4D [K08342; EC 3.4.22.-]
- atg4b (779919): cysteine protease ATG4B [K08342; EC 3.4.22.-]
- atg3 (496900): ubiquitin-like-conjugating enzyme ATG3 [K08343]
- igbp1 (779894): immunoglobulin-binding protein 1 [K17606]
- atg10 (100492117): ubiquitin-like-conjugating enzyme ATG10 isoform X2 [K17888]
- atg16l1 (550097): autophagy-related protein 16 [K17890]
- atg2b (780082): autophagy-related protein 2 homolog B [K17906]
- atg2a (780111): autophagy-related protein 2 homolog A [K17906]
- atg9b (100486160): autophagy-related protein 9B [K17907]
- atg9a (100497686): autophagy-related protein 9A [K17907]
- wipi2 (100497399): WD repeat domain phosphoinositide-interacting protein 2 isoform X2 [K17908]
- wipi1 (496656): WD repeat domain phosphoinositide-interacting protein 1 [K17908]
- atg101 (549574): autophagy-related protein 101 [K19730]
